A KEGG organism pathway
Organism: Caulobacter henricii (Prokaryotes > Bacteria > Alphaproteobacteria > Caulobacter)
Projected from a reference pathway through KEGG orthologs, so not all of it need apply to this organism.

## Genes
  AQ619_14790: DNA-directed RNA polymerase subunit beta [K03043; EC 2.7.7.6]
  AQ619_14785: DNA-directed RNA polymerase subunit beta' [K03046; EC 2.7.7.6]
  AQ619_06340: DNA-directed RNA polymerase subunit alpha [K03040; EC 2.7.7.6]
  AQ619_10185: DNA-directed RNA polymerase subunit omega [K03060; EC 2.7.7.6]

This pathway is RNA polymerase - Caulobacter henricii.
KEGG pathway chq03020
Class: Genetic Information Processing > Transcription
